MapMan bin: Lipid metabolism > sphingolipid biosynthesis > glycosylinositol phosphorylceramide (GIPC) biosynthesis > inositol phosphorylceramide glucuronosyltransferase (IPUT1)
Species: Digitaria exilis
Database: MapMan bin assignment (PLAZA 5.0)
Identifier: 5.4.14.2
Parent bin: Lipid metabolism > sphingolipid biosynthesis > glycosylinositol phosphorylceramide (GIPC) biosynthesis

Genes assigned to this bin (2):
- Dexi7A01G0012710
- Dexi7B01G0013500
